Pathway: Ribosome - Dickeya fangzhongdai DSM 101947
KEGG pathway dfn03010
Organism: Dickeya fangzhongdai DSM 101947 (Prokaryotes > Bacteria > Enterobacteria > Dickeya)
Genes are placed on KEGG's reference pathway by orthology. The organism may not use every step.
Class: Genetic Information Processing > Translation

[Genes]
- CVE23_01085: 16S ribosomal RNA [K01977]
- CVE23_01325: 16S ribosomal RNA [K01977]
- CVE23_16950: 16S ribosomal RNA [K01977]
- CVE23_17580: 16S ribosomal RNA [K01977]
- CVE23_20055: 16S ribosomal RNA [K01977]
- CVE23_21185: 16S ribosomal RNA [K01977]
- CVE23_22180: 16S ribosomal RNA [K01977]
- CVE23_01095: 23S ribosomal RNA [K01980]
- CVE23_01335: 23S ribosomal RNA [K01980]
- CVE23_16940: 23S ribosomal RNA [K01980]
- CVE23_17565: 23S ribosomal RNA [K01980]
- CVE23_20040: 23S ribosomal RNA [K01980]
- CVE23_21170: 23S ribosomal RNA [K01980]
- CVE23_22170: 23S ribosomal RNA [K01980]
- rrf (CVE23_01100): 5S ribosomal RNA [K01985]
- rrf (CVE23_01340): 5S ribosomal RNA [K01985]
- rrf (CVE23_16935): 5S ribosomal RNA [K01985]
- rrf (CVE23_17550): 5S ribosomal RNA [K01985]
- rrf (CVE23_17560): 5S ribosomal RNA [K01985]
- rrf (CVE23_20035): 5S ribosomal RNA [K01985]
- rrf (CVE23_21165): 5S ribosomal RNA [K01985]
- rrf (CVE23_22165): 5S ribosomal RNA [K01985]
- CVE23_10080: 30S ribosomal protein S1 [K02945]
- rpsB (CVE23_05375): 30S ribosomal protein S2 [K02967]
- CVE23_20230: 30S ribosomal protein S3 [K02982]
- CVE23_20140: 30S ribosomal protein S4 [K02986]
- rpsE (CVE23_20175): 30S ribosomal protein S5 [K02988]
- CVE23_17970: 30S ribosomal protein S6 [K02990]
- CVE23_20290: 30S ribosomal protein S7 [K02992]
- CVE23_20190: 30S ribosomal protein S8 [K02994]
- CVE23_01680: 30S ribosomal protein S9 [K02996]
- CVE23_20265: 30S ribosomal protein S10 [K02946]
- CVE23_20145: 30S ribosomal protein S11 [K02948]
- CVE23_20295: 30S ribosomal protein S12 [K02950]
- CVE23_20150: 30S ribosomal protein S13 [K02952]
- CVE23_20195: 30S ribosomal protein S14 [K02954]
- CVE23_03620: 30S ribosomal protein S15 [K02956]
- CVE23_17020: 30S ribosomal protein S16 [K02959]
- rpsQ (CVE23_20215): 30S ribosomal protein S17 [K02961]
- rpsR (CVE23_17960): 30S ribosomal protein S18 [K02963]
- CVE23_20240: 30S ribosomal protein S19 [K02965]
- CVE23_19200: 30S ribosomal protein S20 [K02968]
- CVE23_03485: 30S ribosomal protein S21 [K02970]
- CVE23_01165: 50S ribosomal protein L1 [K02863]
- CVE23_20245: 50S ribosomal protein L2 [K02886]
- CVE23_20260: 50S ribosomal protein L3 [K02906]
- CVE23_20255: 50S ribosomal protein L4 [K02926]
- CVE23_20200: 50S ribosomal protein L5 [K02931]
- CVE23_20185: 50S ribosomal protein L6 [K02933]
- CVE23_17955: 50S ribosomal protein L9 [K02939]
- CVE23_01170: 50S ribosomal protein L10 [K02864]
- rplK (CVE23_01160): 50S ribosomal protein L11 [K02867]
- CVE23_01175: 50S ribosomal protein L7/L12 [K02935]
- CVE23_01675: 50S ribosomal protein L13 [K02871]
- CVE23_20210: 50S ribosomal protein L14 [K02874]
- CVE23_20165: 50S ribosomal protein L15 [K02876]
- CVE23_20225: 50S ribosomal protein L16 [K02878]
- rplQ (CVE23_20130): 50S ribosomal protein L17 [K02879]
- CVE23_20180: 50S ribosomal protein L18 [K02881]
- rplS (CVE23_17005): 50S ribosomal protein L19 [K02884]
- CVE23_12005: 50S ribosomal protein L20 [K02887]
- rplU (CVE23_03525): 50S ribosomal protein L21 [K02888]
- rplV (CVE23_20235): 50S ribosomal protein L22 [K02890]
- CVE23_20250: 50S ribosomal protein L23 [K02892]
- CVE23_20205: 50S ribosomal protein L24 [K02895]
- CVE23_09540: 50S ribosomal protein L25 [K02897]
- rpmA (CVE23_03530): 50S ribosomal protein L27 [K02899]
- CVE23_00805: 50S ribosomal protein L28 [K02902]
- CVE23_20220: 50S ribosomal protein L29 [K02904]
- CVE23_20170: 50S ribosomal protein L30 [K02907]
- CVE23_06105: type B 50S ribosomal protein L31 [K02909]
- CVE23_21250: 50S ribosomal protein L31 [K02909]
- CVE23_13885: 50S ribosomal protein L32 [K02911]
- rpmG (CVE23_00810): 50S ribosomal protein L33 [K02913]
- CVE23_22535: 50S ribosomal protein L34 [K02914]
- CVE23_12010: 50S ribosomal protein L35 [K02916]
- CVE23_06100: 50S ribosomal protein L36 [K02919]
- CVE23_20155: 50S ribosomal protein L36 [K02919]
